# Quorum sensing - Chlamydia buteonis
KEGG pathway cbue02024
Organism: Chlamydia buteonis (Prokaryotes > Bacteria > Chlamydiota > Chlamydia)
Projected from a reference pathway through KEGG orthologs, so not all of it need apply to this organism.
Class: Cellular Processes > Cellular community - prokaryotes

Genes:
* HBN95_03015: amino acid permease [K20265]
* HBN95_03065: cyclic nucleotide-binding domain-containing protein [K10914]
* ribD (HBN95_01070): bifunctional diaminohydroxyphosphoribosylaminopyrimidine deaminase/5-amino-6-(5-phosphoribosylamino)uracil reductase RibD [K11752; EC 3.5.4.26, 1.1.1.193]
* HBN95_02795: peptide ABC transporter substrate-binding protein [K15580]
* HBN95_02550: ABC transporter permease [K15581]
* HBN95_02545: ABC transporter permease [K15582]
* HBN95_02535: ABC transporter ATP-binding protein [K15583]
* HBN95_02540: ABC transporter ATP-binding protein [K10823]
* HBN95_02555: peptide ABC transporter substrate-binding protein [K02035]
* HBN95_02565: peptide ABC transporter substrate-binding protein [K02035]
* HBN95_04785: peptide ABC transporter substrate-binding protein [K02035]
* HBN95_04780: ABC transporter permease [K02033]
* HBN95_04775: ABC transporter permease [K02034]
* HBN95_00150: ABC transporter ATP-binding protein [K02031]
* HBN95_00155: ABC transporter ATP-binding protein [K02032]
* yidC (HBN95_03145): membrane protein insertase YidC [K03217]
* secD (HBN95_04595): protein translocase subunit SecD [K12257]
* secE (HBN95_02080): preprotein translocase subunit SecE [K03073]
* secG (HBN95_03930): preprotein translocase subunit SecG [K03075]
* secY (HBN95_04955): preprotein translocase subunit SecY [K03076]
* yajC (HBN95_01150): preprotein translocase subunit YajC [K03210]
* secA (HBN95_00920): preprotein translocase subunit SecA [K03070; EC 7.4.2.8]
* ftsY (HBN95_01620): signal recognition particle-docking protein FtsY [K03110]
* ffh (HBN95_02285): signal recognition particle protein [K03106; EC 3.6.5.4]
